FMN biosynthesis in Macrostomum lignano

Class: Cofactor biosynthesis. Proteins placed by automatic annotation (unreviewed entries).

Other members. Genes: A0A1I8FJJ2, A0A1I8FZP9, A0A1I8I500, A0A1I8IY15, BOX15_Mlig020904g1 (A0A267DI11), BOX15_Mlig025405g12 (A0A267DWG5), BOX15_Mlig007916g1 (A0A267E3A5), BOX15_Mlig001205g2 (A0A267EF40), BOX15_Mlig001205g1 (A0A267ELA2), BOX15_Mlig004108g1 (A0A267H493)
